Organism: Jeotgalibacillus malaysiensis. Proteins placed by automatic annotation (unreviewed entries).

Sub-pathway: L-seryl-tRNA(Sec) from L-serine and tRNA(Sec)
Step 1 of 1: serine--tRNA ligase (EC 6.1.1.11). Genes: serS (JMA_00230, A0A0B5AG82)
  tRNA(Sec) + L-serine + ATP = L-seryl-tRNA(Sec) + AMP + diphosphate + H(+) [RHEA:42580]
  tRNA(Ser) + L-serine + ATP = L-seryl-tRNA(Ser) + AMP + diphosphate + H(+) [RHEA:12292]

Pathway: selenocysteinyl-tRNA(Sec) biosynthesis (aminoacyl-trna biosynthesis) in Jeotgalibacillus malaysiensis.
